# RNA degradation - Brucella vulpis
KEGG pathway bvl03018
Organism: Brucella vulpis (Prokaryotes > Bacteria > Alphaproteobacteria > Brucella)
Genes are placed on KEGG's reference pathway by orthology. The organism may not use every step.
Class: Genetic Information Processing > Folding, sorting and degradation

[Genes]
BF3285c1_1034: dinucleoside polyphosphate hydrolase [K08311; EC 3.6.1.-]
BF3285c1_1703: ribonuclease, Rne/Rng domain protein [K08300; EC 3.1.26.12]
eno (BF3285c1_1943): phosphopyruvate hydratase [K01689; EC 4.2.1.11]
BF3285c1_0855: RNA-binding S1 domain-containing protein [K00962; EC 2.7.7.8]
BF3285c1_1865: DEAD/DEAH box helicase [K11927; EC 5.6.2.7]
rnr (BF3285c2_0139): exoribonuclease R [K12573; EC 3.1.13.1]
BF3285c2_0140: hypothetical protein [K12573; EC 3.1.13.1]
BF3285c1_0560: DEAD/DEAH box helicase [K05592; EC 5.6.2.7]
rho (BF3285c1_0753): transcription termination factor Rho [K03628]
BF3285c1_1602: metallo-beta-lactamase family protein [K12574; EC 3.1.-.-]
dnaK (BF3285c1_0814): molecular chaperone DnaK [K04043]
groEL (BF3285c2_0871): chaperonin GroEL [K04077; EC 5.6.1.7]
hfq (BF3285c1_1924): RNA-binding protein Hfq [K03666]
ppk (BF3285c1_1536): polyphosphate kinase [K00937; EC 2.7.4.1]
BF3285c1_0383: hypothetical protein [K22468; EC 2.7.4.34]
BF3285c1_0292: polyA polymerase family protein [K00970; EC 2.7.7.19]
